Organism: Solanum tuberosum
Source: MapMan bin assignment (PLAZA 5.0)

Genes assigned to this bin (2):
- LOC102600769 (enhancer of polycomb-like protein 1)
- PGSC0003DMG400013092

MapMan bin: Chromatin organisation > post-translational histone modification > histone acetylation > NuA4 histone acetyltransferase complex > Piccolo module > component EPL1
Identifier: 12.3.1.1.1.1
Parent bin: Chromatin organisation > post-translational histone modification > histone acetylation > NuA4 histone acetyltransferase complex > Piccolo module
